Organism: Streptomyces marincola. Proteins placed by automatic annotation (unreviewed entries).

Member: beta-ketoacyl-[acyl-carrier-protein] synthase III (EC 2.3.1.180). Genes: fabH (CAG99_21040, A0A1W7D1M7)
  malonyl-[ACP] + acetyl-CoA + H(+) = 3-oxobutanoyl-[ACP] + CO2 + CoA [RHEA:12080]
Member: 3-oxoacyl-[acyl-carrier-protein] reductase (EC 1.1.1.100). Genes: CAG99_23695 (A0A1W7D3B8)
  a (3R)-hydroxyacyl-[ACP] + NADP(+) = a 3-oxoacyl-[ACP] + NADPH + H(+) [RHEA:17397]
Member: beta-ketoacyl-[acyl-carrier-protein] synthase I (EC 2.3.1.41); beta-ketoacyl-[acyl-carrier-protein] synthase II (EC 2.3.1.179). Genes: CAG99_21030 (A0A1W7D1N3)
  a fatty acyl-[ACP] + malonyl-[ACP] + H(+) = a 3-oxoacyl-[ACP] + holo-[ACP] + CO2 [RHEA:22836]
  (9Z)-hexadecenoyl-[ACP] + malonyl-[ACP] + H(+) = 3-oxo-(11Z)-octadecenoyl-[ACP] + holo-[ACP] + CO2 [RHEA:55040]
Other members. Genes: acpP (CAG99_21035, A0A1W7D1W3)

Pathway: fatty acid biosynthesis (lipid metabolism) in Streptomyces marincola.
